Riboflavin biosynthesis in Nocardioides jejuensis

Class: Cofactor biosynthesis. Proteins placed by automatic annotation (unreviewed entries).

Sub-pathway: 2-hydroxy-3-oxobutyl phosphate from D-ribulose 5-phosphate
Step 1 of 1: 3,4-dihydroxy-2-butanone-4-phosphate synthase (EC 4.1.99.12); GTP cyclohydrolase II (EC 3.5.4.25). Genes: ribBA (EPD65_13385, A0A4V2NXR6)
  D-ribulose 5-phosphate = (2S)-2-hydroxy-3-oxobutyl phosphate + formate + H(+) [RHEA:18457]
  GTP + 4 H2O = 2,5-diamino-6-hydroxy-4-(5-phosphoribosylamino)-pyrimidine + formate + 2 phosphate + 3 H(+) [RHEA:23704]

Sub-pathway: 5-amino-6-(D-ribitylamino)uracil from GTP
Step 1 of 4: GTP cyclohydrolase II (EC 3.5.4.25). Genes: ribA (EPD65_01140, A0A4R1CL69)
  GTP + 4 H2O = 2,5-diamino-6-hydroxy-4-(5-phosphoribosylamino)-pyrimidine + formate + 2 phosphate + 3 H(+) [RHEA:23704]
Step 2 of 4: diaminohydroxyphosphoribosylaminopyrimidine deaminase (EC 3.5.4.26); 5-amino-6-(5-phosphoribosylamino)uracil reductase (EC 1.1.1.193). Genes: ribD (EPD65_13375, A0A4R1BWV1)
  2,5-diamino-6-hydroxy-4-(5-phosphoribosylamino)-pyrimidine + H2O + H(+) = 5-amino-6-(5-phospho-D-ribosylamino)uracil + NH4(+) [RHEA:21868]
  5-amino-6-(5-phospho-D-ribitylamino)uracil + NADP(+) = 5-amino-6-(5-phospho-D-ribosylamino)uracil + NADPH + H(+) [RHEA:17845]

Sub-pathway: riboflavin from 2-hydroxy-3-oxobutyl phosphate and 5-amino-6-(D-ribitylamino)uracil
Step 1 of 2: 6,7-dimethyl-8-ribityllumazine synthase (EC 2.5.1.78). Genes: ribH (EPD65_13390, A0A4R1BWD7)
  (2S)-2-hydroxy-3-oxobutyl phosphate + 5-amino-6-(D-ribitylamino)uracil = 6,7-dimethyl-8-(1-D-ribityl)lumazine + phosphate + 2 H2O + H(+) [RHEA:26152]
